Organism: Triticum turgidum
Source: MapMan bin assignment (PLAZA 5.0)

Factor (2):
TRITD4Av1G184000, TRITD4Bv1G021970

Factor (2):
TRITD2Bv1G205430, TRITD2Av1G244660

Factor (2):
TRITD7Av1G271470, TRITD7Bv1G224130

MapMan bin: Protein biosynthesis > ribosome biogenesis > small ribosomal subunit (SSU) > SSU processome > pre-40S ribosomal subunit nuclear assembly > UtpA module
Identifier: 17.1.3.2.1.2
Parent bin: Protein biosynthesis > ribosome biogenesis > small ribosomal subunit (SSU) > SSU processome > pre-40S ribosomal subunit nuclear assembly
Child terms with annotated genes: Protein biosynthesis > ribosome biogenesis > small ribosomal subunit (SSU) > SSU processome > pre-40S ribosomal subunit nuclear assembly > UtpA module > assembly factor (UTP4/PCN) (2); Protein biosynthesis > ribosome biogenesis > small ribosomal subunit (SSU) > SSU processome > pre-40S ribosomal subunit nuclear assembly > UtpA module > assembly factor (UTP10) (2); Protein biosynthesis > ribosome biogenesis > small ribosomal subunit (SSU) > SSU processome > pre-40S ribosomal subunit nuclear assembly > UtpA module > assembly factor (SWA1) (2)
